LPS core biosynthesis in Hallella mizrahii

Class: Bacterial outer membrane biogenesis. Proteins placed by automatic annotation (unreviewed entries).

Member: lipid IVA 3-deoxy-D-manno-octulosonic acid transferase (EC 2.4.99.12). Genes: FYJ73_10120 (A0A7K0KGN2)
  lipid IVA (E. coli) + CMP-3-deoxy-beta-D-manno-octulosonate = alpha-Kdo-(2->6)-lipid IVA (E. coli) + CMP + H(+) [RHEA:28066]
